One subsystem of Flavobacterium_sp__S1_bc01__testmultiplegenomes_RAST_fbamodel_SEED_model (TheMEMOLab/SalmonMicrobialGenomeAtlas_SMGA), a genome-scale metabolic model of Flavobacterium sp. S1: 21 reactions and 28 genes.
The model file names no subsystems; reactions are grouped by the subsystem or pathway that their identifiers have in BiGG, VMH, KEGG or MetaCyc, so a group may be only a fragment of its pathway.

1. ATP:L-aspartate 4-phosphotransferase, EC 2.7.2.4
   ATP + L-Aspartate ⇌ ADP + 4-Phospho-L-aspartate  (cytosol_0)
   Genes: Flavobacterium_sp._S1_bc01__testmultiplegenomes.RAST.CDS.1817 or Flavobacterium_sp._S1_bc01__testmultiplegenomes.RAST.CDS.2995 or Flavobacterium_sp._S1_bc01__testmultiplegenomes.RAST.CDS.1019

2. L-Aspartate-4-semialdehyde:NADP+ oxidoreductase (phosphorylating), EC 1.2.1.11
   NADPH + H+ + 4-Phospho-L-aspartate → NADP + Phosphate + L-Aspartate4-semialdehyde  (cytosol_0)
   Genes: Flavobacterium_sp._S1_bc01__testmultiplegenomes.RAST.CDS.1219

3. L-Homoserine:NAD+ oxidoreductase, EC 1.1.1.3
   NAD + L-Homoserine ⇌ NADH + H+ + L-Aspartate4-semialdehyde  (cytosol_0)
   Genes: Flavobacterium_sp._S1_bc01__testmultiplegenomes.RAST.CDS.2995 or Flavobacterium_sp._S1_bc01__testmultiplegenomes.RAST.CDS.1019

4. L-Homoserine:NADP+ oxidoreductase, EC 1.1.1.3
   NADP + L-Homoserine ⇌ NADPH + H+ + L-Aspartate4-semialdehyde  (cytosol_0)
   Genes: Flavobacterium_sp._S1_bc01__testmultiplegenomes.RAST.CDS.1019 or Flavobacterium_sp._S1_bc01__testmultiplegenomes.RAST.CDS.2995

5. Aminoacetone:oxygen oxidoreductase(deaminating)(flavin-containing), EC 1.4.3.21, 1.4.3.4
   H2O + O2 + Aminoacetone → NH3 + H2O2 + 2-Oxopropanal  (cytosol_0)
   Genes: Flavobacterium_sp._S1_bc01__testmultiplegenomes.RAST.CDS.1844

6. ATP:L-homoserine O-phosphotransferase, EC 2.7.1.39
   ATP + L-Homoserine → ADP + H+ + O-Phospho-L-homoserine  (cytosol_0)
   Genes: Flavobacterium_sp._S1_bc01__testmultiplegenomes.RAST.CDS.2994 or Flavobacterium_sp._S1_bc01__testmultiplegenomes.RAST.CDS.1995

7. O phospho L homoserine phosphate lyase adding waterL threonine forming, EC 4.2.3.1, 4.2.99.2
   H2O + O-Phospho-L-homoserine → Phosphate + L-Threonine  (cytosol_0)
   Genes: Flavobacterium_sp._S1_bc01__testmultiplegenomes.RAST.CDS.2993

8. O phospho L serine phosphohydrolase, EC 3.1.3.3
   H2O + phosphoserine → Phosphate + L-Serine  (cytosol_0)
   Genes: Flavobacterium_sp._S1_bc01__testmultiplegenomes.RAST.CDS.2008

9. L-serine ammonia-lyase, EC 4.2.1.13, 4.3.1.17, 4.3.1.19
   L-Serine → NH3 + Pyruvate  (cytosol_0)
   Genes: Flavobacterium_sp._S1_bc01__testmultiplegenomes.RAST.CDS.3767 and Flavobacterium_sp._S1_bc01__testmultiplegenomes.RAST.CDS.3767

10. 5,10-Methylenetetrahydrofolate:glycine hydroxymethyltransferase, EC 2.1.2.1
   H2O + Glycine + 5-10-Methylenetetrahydrofolate ⇌ L-Serine + Tetrahydrofolate  (cytosol_0)
   Genes: Flavobacterium_sp._S1_bc01__testmultiplegenomes.RAST.CDS.57

11. L serine hydro lyase adding 1 C indol 3 ylglycerol 3 phosphate L tryptophan and glyceraldehyde 3 phosphate forming, EC 4.2.1.20
   L-Serine + Indoleglycerol phosphate → H2O + L-Tryptophan + Glyceraldehyde3-phosphate  (cytosol_0)
   Genes: Flavobacterium_sp._S1_bc01__testmultiplegenomes.RAST.CDS.2822 and Flavobacterium_sp._S1_bc01__testmultiplegenomes.RAST.CDS.2820

12. L serine hydro lyase adding homocysteine L cystathionine forming, EC 4.2.1.22
   L-Serine + Homocysteine ⇌ H2O + (2R)-2-azaniumyl-4-{[(2R)-2-azaniumyl-2-carboxylatoethyl]sulfanyl}butanoate  (cytosol_0)
   Genes: Flavobacterium_sp._S1_bc01__testmultiplegenomes.RAST.CDS.2693 or Flavobacterium_sp._S1_bc01__testmultiplegenomes.RAST.CDS.2228

13. S aminomethyldihydrolipoylprotein 6S tetrahydrofolate aminomethyltransferase ammonia forming, EC 2.1.2.10
   Tetrahydrofolate + S-Aminomethyldihydrolipoylprotein → NH3 + 5-10-Methylenetetrahydrofolate + Dihydrolipolprotein  (cytosol_0)
   Genes: Flavobacterium_sp._S1_bc01__testmultiplegenomes.RAST.CDS.2699 and Flavobacterium_sp._S1_bc01__testmultiplegenomes.RAST.CDS.1935

14. dihydrolipoylprotein:NAD+ oxidoreductase, EC 1.8.1.4
   NAD + Dihydrolipolprotein ⇌ NADH + H+ + Lipoylprotein  (cytosol_0)
   Genes: Flavobacterium_sp._S1_bc01__testmultiplegenomes.RAST.CDS.2526 or Flavobacterium_sp._S1_bc01__testmultiplegenomes.RAST.CDS.2953

15. glycine lipoylprotein oxidoreductase decarboxylating and acceptor aminomethylating, EC 1.4.4.2
   Glycine + H+ + Lipoylprotein → CO2 + S-Aminomethyldihydrolipoylprotein  (cytosol_0)
   Genes: Flavobacterium_sp._S1_bc01__testmultiplegenomes.RAST.CDS.926

16. 3-Phospho-D-glycerate:NAD+ 2-oxidoreductase, EC 1.1.1.95
   NAD + 3-Phosphoglycerate ⇌ NADH + H+ + 3-Phosphonooxypyruvate  (cytosol_0)
   Genes: Flavobacterium_sp._S1_bc01__testmultiplegenomes.RAST.CDS.1313 or Flavobacterium_sp._S1_bc01__testmultiplegenomes.RAST.CDS.2568

17. 3-Phosphoserine:2-oxoglutarate aminotransferase, EC 2.6.1.52
   2-Oxoglutarate + phosphoserine ⇌ L-Glutamate + 3-Phosphonooxypyruvate  (cytosol_0)
   Genes: Flavobacterium_sp._S1_bc01__testmultiplegenomes.RAST.CDS.2569

18. L cystathionine cysteine lyase deaminating 2 oxobutanoate forming, EC 4.4.1.1
   H2O + Cystathionine → NH3 + L-Cysteine + 2-Oxobutyrate  (cytosol_0)
   Genes: Flavobacterium_sp._S1_bc01__testmultiplegenomes.RAST.CDS.1645

19. choline dehydrogenase, EC 1.1.1.1
   NAD + Choline ⇌ NADH + H+ + Betaine aldehyde  (cytosol_0)
   Genes: Flavobacterium_sp._S1_bc01__testmultiplegenomes.RAST.CDS.2583 or Flavobacterium_sp._S1_bc01__testmultiplegenomes.RAST.CDS.3453

20. Acetyl CoA glycine C acetyltransferase, EC 2.3.1.29
   Acetyl-CoA + Glycine → CoA + L-2-Amino-acetoacetate  (cytosol_0)
   Genes: Flavobacterium_sp._S1_bc01__testmultiplegenomes.RAST.CDS.1707 or Flavobacterium_sp._S1_bc01__testmultiplegenomes.RAST.CDS.2483

21. Succinyl-CoA:glycine C-succinyl-transferase(decarboxylating), EC 2.3.1.37
   H+ + Succinyl-CoA + Glycine → CO2 + 5-Aminolevulinate + CoA  (cytosol_0)
   Genes: unknown gene

Genes: Flavobacterium_sp._S1_bc01__testmultiplegenomes.RAST.CDS.2526, Flavobacterium_sp._S1_bc01__testmultiplegenomes.RAST.CDS.2953, Flavobacterium_sp._S1_bc01__testmultiplegenomes.RAST.CDS.3767, Flavobacterium_sp._S1_bc01__testmultiplegenomes.RAST.CDS.1817, Flavobacterium_sp._S1_bc01__testmultiplegenomes.RAST.CDS.2995, Flavobacterium_sp._S1_bc01__testmultiplegenomes.RAST.CDS.1019, Flavobacterium_sp._S1_bc01__testmultiplegenomes.RAST.CDS.57, Flavobacterium_sp._S1_bc01__testmultiplegenomes.RAST.CDS.1844, Flavobacterium_sp._S1_bc01__testmultiplegenomes.RAST.CDS.1219, Flavobacterium_sp._S1_bc01__testmultiplegenomes.RAST.CDS.2994, Flavobacterium_sp._S1_bc01__testmultiplegenomes.RAST.CDS.1995, Flavobacterium_sp._S1_bc01__testmultiplegenomes.RAST.CDS.2008, Flavobacterium_sp._S1_bc01__testmultiplegenomes.RAST.CDS.2993, Flavobacterium_sp._S1_bc01__testmultiplegenomes.RAST.CDS.926, Flavobacterium_sp._S1_bc01__testmultiplegenomes.RAST.CDS.1313, Flavobacterium_sp._S1_bc01__testmultiplegenomes.RAST.CDS.2568, Flavobacterium_sp._S1_bc01__testmultiplegenomes.RAST.CDS.2699, Flavobacterium_sp._S1_bc01__testmultiplegenomes.RAST.CDS.1935, Flavobacterium_sp._S1_bc01__testmultiplegenomes.RAST.CDS.1645, Flavobacterium_sp._S1_bc01__testmultiplegenomes.RAST.CDS.2583, Flavobacterium_sp._S1_bc01__testmultiplegenomes.RAST.CDS.3453, Flavobacterium_sp._S1_bc01__testmultiplegenomes.RAST.CDS.2822, Flavobacterium_sp._S1_bc01__testmultiplegenomes.RAST.CDS.2820, Flavobacterium_sp._S1_bc01__testmultiplegenomes.RAST.CDS.1707, Flavobacterium_sp._S1_bc01__testmultiplegenomes.RAST.CDS.2483, Flavobacterium_sp._S1_bc01__testmultiplegenomes.RAST.CDS.2569, Flavobacterium_sp._S1_bc01__testmultiplegenomes.RAST.CDS.2693, Flavobacterium_sp._S1_bc01__testmultiplegenomes.RAST.CDS.2228

Subsystem: Glycine, serine and threonine metabolism